Organism: Paenibacillus paeoniae. Proteins placed by automatic annotation (unreviewed entries).

Sub-pathway: L-serine from 3-phospho-D-glycerate
Step 1 of 3: phosphoglycerate dehydrogenase (EC 1.1.1.95); 2-oxoglutarate reductase (EC 1.1.1.399). Genes: DX130_09870 (A0A371PM55)
  (2R)-3-phosphoglycerate + NAD(+) = 3-phosphooxypyruvate + NADH + H(+) [RHEA:12641]
  (R)-2-hydroxyglutarate + NAD(+) = 2-oxoglutarate + NADH + H(+) [RHEA:49612]
Step 2 of 3: phosphoserine transaminase (EC 2.6.1.52). Genes: serC (DX130_12555, A0A371PG65)
  O-phospho-L-serine + 2-oxoglutarate = 3-phosphooxypyruvate + L-glutamate [RHEA:14329]
  4-(phosphooxy)-L-threonine + 2-oxoglutarate = (R)-3-hydroxy-2-oxo-4-phosphooxybutanoate + L-glutamate [RHEA:16573]

Pathway: L-serine biosynthesis (amino-acid biosynthesis) in Paenibacillus paeoniae.
